L-isoleucine biosynthesis in Yersinia canariae

Class: Amino-acid biosynthesis. Proteins placed by automatic annotation (unreviewed entries).

Sub-pathway: 2-oxobutanoate from L-threonine
Step 1 of 1: threonine ammonia-lyase (EC 4.3.1.19). Genes: ilvA (F0T03_00790, A0A857EUY7)
  L-threonine = 2-oxobutanoate + NH4(+) [RHEA:22108]

Sub-pathway: L-isoleucine from 2-oxobutanoate
Step 1 of 4: acetolactate synthase (EC 2.2.1.6). Genes: F0T03_00770 (A0A857ETQ6), ilvN (F0T03_03890, A0A857EVF5), ilvI (F0T03_03885, A0A857EX41), ilvB (F0T03_10755, A0A857EYX1), ilvN (F0T03_10750, A0A857F0U2)
  2 pyruvate + H(+) = (2S)-2-acetolactate + CO2 [RHEA:25249]
Step 2 of 4: ketol-acid reductoisomerase (NADP(+)) (EC 1.1.1.86); ketol-acid reductoisomerase [NAD(P)(+)] (EC 1.1.1.383). Genes: ilvC (F0T03_00800, A0A857EVH6)
  (2R)-2,3-dihydroxy-3-methylbutanoate + NADP(+) = (2S)-2-acetolactate + NADPH + H(+) [RHEA:22068]
  (2R,3R)-2,3-dihydroxy-3-methylpentanoate + NADP(+) = (S)-2-ethyl-2-hydroxy-3-oxobutanoate + NADPH + H(+) [RHEA:13493]
Step 3 of 4: dihydroxy-acid dehydratase (EC 4.2.1.9). Genes: ilvD (F0T03_00785, A0A857ET54)
  (2R)-2,3-dihydroxy-3-methylbutanoate = 3-methyl-2-oxobutanoate + H2O [RHEA:24809]
  (2R,3R)-2,3-dihydroxy-3-methylpentanoate = (S)-3-methyl-2-oxopentanoate + H2O [RHEA:27694]
Step 4 of 4: branched-chain-amino-acid transaminase (EC 2.6.1.42). Genes: ilvE (F0T03_00780, A0A857EVT9)
  L-isoleucine + 2-oxoglutarate = (S)-3-methyl-2-oxopentanoate + L-glutamate [RHEA:24801]
  L-valine + 2-oxoglutarate = 3-methyl-2-oxobutanoate + L-glutamate [RHEA:24813]
  L-leucine + 2-oxoglutarate = 4-methyl-2-oxopentanoate + L-glutamate [RHEA:18321]
